# Ubiquinone and other terpenoid-quinone biosynthesis - Chlamydia serpentis
KEGG pathway csee00130
Organism: Chlamydia serpentis (Prokaryotes > Bacteria > Chlamydiota > Chlamydia)
The steps and any description are KEGG's general ones. This genome's genes are matched to them by orthology.
Class: Metabolism > Metabolism of cofactors and vitamins

## Reactions
* 4-Hydroxybenzoate + all-trans-Polyprenyl diphosphate => 4-Hydroxy-3-polyprenylbenzoate. all-trans-Polyprenyl diphosphate + 4-Hydroxybenzoate <=> 4-Hydroxy-3-polyprenylbenzoate + Diphosphate (R05000, EC 2.5.1.39). Catalysed by 4-hydroxybenzoate polyprenyltransferase: ubiA (C10C_0237).
* 2-Methoxy-6-all-trans-polyprenyl-1,4-benzoquinol => 5-Methoxy-2-methyl-3-(all-trans-polyprenyl)benzene-1,4-diol. S-Adenosyl-L-methionine + 2-Methoxy-6-all-trans-polyprenyl-1,4-benzoquinol <=> S-Adenosyl-L-homocysteine + 5-Methoxy-2-methyl-3-(all-trans-polyprenyl)benzene-1,4-diol (R09737, EC 2.1.1.201). Catalysed by demethylmenaquinone methyltransferase / 2-methoxy-6-polyprenyl-1,4-benzoquinol methylase: ubiE (C10C_0470).
* Demethylmenaquinol => Menaquinol. Demethylmenaquinol + S-Adenosyl-L-methionine <=> Menaquinol + S-Adenosyl-L-homocysteine (R09736, EC 2.1.1.163). Catalysed by demethylmenaquinone methyltransferase / 2-methoxy-6-polyprenyl-1,4-benzoquinol methylase: ubiE.
* 4-Hydroxy-3-polyprenylbenzoate => 2-Polyprenylphenol. 2-Polyprenylphenol + CO2 <=> 4-Hydroxy-3-polyprenylbenzoate (R04985, EC 4.1.1.98). Catalysed by flavin prenyltransferase: bsdB (C10C_0236).
* 3-[(1-Carboxyvinyl)oxy]benzoate => 6-Amino-6-deoxyfutalosine. S-Adenosyl-L-methionine + 3-[(1-Carboxyvinyl)oxy]benzoate + H2O <=> 6-Amino-6-deoxyfutalosine + L-Methionine + HCO3- (R10667, EC 2.5.1.120). Catalysed by aminodeoxyfutalosine synthase: C10C_0468.
* Dehypoxanthine futalosine => Cyclic dehypoxanthine futalosine. Dehypoxanthine futalosine + S-Adenosyl-L-methionine <=> Cyclic dehypoxanthine futalosine + 5'-Deoxyadenosine + L-Methionine (R08588, EC 1.21.98.1). Catalysed by cyclic dehypoxanthinyl futalosine synthase: C10C_0884.
* 2-Polyprenyl-6-methoxy-1,4-benzoquinone + S-Adenosyl-L-methionine <=> 2-Polyprenyl-3-methyl-6-methoxy-1,4-benzoquinone + S-Adenosyl-L-homocysteine (R08774). Catalysed by demethylmenaquinone methyltransferase / 2-methoxy-6-polyprenyl-1,4-benzoquinol methylase: ubiE.
